Organism: Calidithermus roseus. Proteins placed by automatic annotation (unreviewed entries).

Member: glucosamine-1-phosphate N-acetyltransferase (EC 2.3.1.157); UDP-N-acetylglucosamine diphosphorylase (EC 2.7.7.23). Genes: glmU (Mrose_00615, A0A399EYB6)
  alpha-D-glucosamine 1-phosphate + acetyl-CoA = N-acetyl-alpha-D-glucosamine 1-phosphate + CoA + H(+) [RHEA:13725]
  N-acetyl-alpha-D-glucosamine 1-phosphate + UTP + H(+) = UDP-N-acetyl-alpha-D-glucosamine + diphosphate [RHEA:13509]

Pathway: LPS lipid A biosynthesis (bacterial outer membrane biogenesis) in Calidithermus roseus.
